Metabolic network bigg_STM_v1_0 of Salmonella typhimurium (strain LT2 / SGSC1412 / ATCC 700720): one group of reactions.

- Nitrite Reductase (NADH) (NTRIR2x): nitrite + 3 NADH + 5 H(+) => 3 NAD(+) + NH4(+) + 2 H2O [cytoplasm]. Genes: nirD and nirB
- Uricase (URIC): urate + O2 + 2 H2O => CO2 + H2O2 + allantoin [cytoplasm]
- GMP reductase (GMPR): GMP + NADPH + 2 H(+) => IMP + NADP(+) + NH4(+) [cytoplasm]. Genes: guaC
- NADH:flavorubredoxin oxidoreductase (NHFRBO): 2 nitric oxide + NADH + H(+) => NAD(+) + nitrous oxide + H2O [cytoplasm]. Genes: STM2840 and ygbD

Group: Oxidoreductases: acting on other nitrogenous compounds as donors (EC 1.7)
